Organism: Colocasia esculenta. Proteins placed by automatic annotation (unreviewed entries).

Other members. Genes: Taro_009834 (A0A843U217)

Pathway: 7,8-dihydroneopterin triphosphate biosynthesis (cofactor biosynthesis) in Colocasia esculenta.
